A KEGG organism pathway
Organism: Corvus brachyrhynchos (American crow) (Eukaryotes > Animals > Birds > Passeriformes)
Projected from a reference pathway through KEGG orthologs, so not all of it need apply to this organism.

Reactions
* Starch => D-Glucose. Starch + H2O <=> D-Glucose + Starch (R01790, EC 3.2.1.3). Catalysed by maltase-glucoamylase: SI (103615710).
* Maltose => D-Glucose. Maltose + H2O <=> 2 D-Glucose (R00028, EC 3.2.1.20). Catalysed by alpha-glucosidase: 103623480; maltase-glucoamylase: SI; lysosomal alpha-glucosidase: GAA (103613626), 103615433; neutral alpha-glucosidase C: GANC (103620955).
* Dextrin => D-Glucose. Dextrin + H2O <=> D-Glucose + Dextrin (R01791, EC 3.2.1.3). Catalysed by maltase-glucoamylase: SI.
* Sucrose => D-Glucose + D-Fructose. Sucrose + H2O <=> D-Fructose + D-Glucose (R00801, EC 3.2.1.20). Catalysed by alpha-glucosidase: 103623480; maltase-glucoamylase: SI; lysosomal alpha-glucosidase: GAA, 103615433; neutral alpha-glucosidase C: GANC.

Name of this pathway: Starch and sucrose metabolism - Corvus brachyrhynchos (American crow)
KEGG pathway cbrc00500
Class: Metabolism > Carbohydrate metabolism

Modules complete in this genome
* Glycogen degradation, glycogen => glucose-6P (M00855)
* Glycogen biosynthesis, glucose-1P => glycogen/starch (M00854)
